# Purine metabolism - Salicibibacter cibarius
KEGG pathway scia00230
Organism: Salicibibacter cibarius (Prokaryotes > Bacteria > Bacilli > Salicibibacter)
Derived from the reference map by orthology, which does not show that the pathway is active here.
Class: Metabolism > Nucleotide metabolism

De novo purine biosynthesis, PRPP + glutamine => IMP (module M00048, complete in this genome)
Step 1: 5-Phospho-alpha-D-ribose 1-diphosphate + L-Glutamine => 5-Phosphoribosylamine. 5-Phosphoribosylamine + Diphosphate + L-Glutamate <=> L-Glutamine + 5-Phospho-alpha-D-ribose 1-diphosphate + H2O (R01072, EC 2.4.2.14). Catalysed by amidophosphoribosyltransferase: HUG15_06935.
Step 2: 5-Phosphoribosylamine => 5'-Phosphoribosylglycinamide. ATP + 5-Phosphoribosylamine + Glycine <=> ADP + Orthophosphate + 5'-Phosphoribosylglycinamide (R04144, EC 6.3.4.13). Catalysed by phosphoribosylamine---glycine ligase: purD (HUG15_06955).
Step 3: 5'-Phosphoribosylglycinamide => 5'-Phosphoribosyl-N-formylglycinamide. 10-Formyltetrahydrofolate + 5'-Phosphoribosylglycinamide <=> Tetrahydrofolate + 5'-Phosphoribosyl-N-formylglycinamide (R04325, EC 2.1.2.2). Catalysed by phosphoribosylglycinamide formyltransferase 1: purN (HUG15_06945).
Step 4: 5'-Phosphoribosyl-N-formylglycinamide => 2-(Formamido)-N1-(5'-phosphoribosyl)acetamidine. ATP + 5'-Phosphoribosyl-N-formylglycinamide + L-Glutamine + H2O <=> ADP + Orthophosphate + 2-(Formamido)-N1-(5'-phosphoribosyl)acetamidine + L-Glutamate (R04463, EC 6.3.5.3). Catalysed by phosphoribosylformylglycinamidine synthase subunit PurS: purS (HUG15_06920); phosphoribosylformylglycinamidine synthase subunit PurQ / glutaminase: purQ (HUG15_06925); phosphoribosylformylglycinamidine synthase subunit PurL: purL (HUG15_06930).
Step 5: 2-(Formamido)-N1-(5'-phosphoribosyl)acetamidine => Aminoimidazole ribotide. ATP + 2-(Formamido)-N1-(5'-phosphoribosyl)acetamidine <=> ADP + Orthophosphate + Aminoimidazole ribotide (R04208, EC 6.3.3.1). Catalysed by phosphoribosylformylglycinamidine cyclo-ligase: HUG15_06940.
Step 6: Aminoimidazole ribotide => 5-Carboxyamino-1-(5-phospho-D-ribosyl)imidazole. ATP + Aminoimidazole ribotide + HCO3- <=> ADP + Orthophosphate + 5-Carboxyamino-1-(5-phospho-D-ribosyl)imidazole (R07404, EC 6.3.4.18). Catalysed by 5-(carboxyamino)imidazole ribonucleotide synthase: purK (HUG15_06905).
Step 7: 5-Carboxyamino-1-(5-phospho-D-ribosyl)imidazole <=> 1-(5-Phospho-D-ribosyl)-5-amino-4-imidazolecarboxylate (R07405, EC 5.4.99.18). Catalysed by 5-(carboxyamino)imidazole ribonucleotide mutase: purE (HUG15_06900).
Step 8: 1-(5-Phospho-D-ribosyl)-5-amino-4-imidazolecarboxylate <=> 1-(5'-Phosphoribosyl)-5-amino-4-(N-succinocarboxamide)-imidazole. ATP + 1-(5-Phospho-D-ribosyl)-5-amino-4-imidazolecarboxylate + L-Aspartate <=> ADP + Orthophosphate + 1-(5'-Phosphoribosyl)-5-amino-4-(N-succinocarboxamide)-imidazole (R04591, EC 6.3.2.6). Catalysed by phosphoribosylaminoimidazole-succinocarboxamide synthase: HUG15_06915.
Step 9: 1-(5'-Phosphoribosyl)-5-amino-4-(N-succinocarboxamide)-imidazole <=> 1-(5'-Phosphoribosyl)-5-amino-4-imidazolecarboxamide. 1-(5'-Phosphoribosyl)-5-amino-4-(N-succinocarboxamide)-imidazole <=> Fumarate + 1-(5'-Phosphoribosyl)-5-amino-4-imidazolecarboxamide (R04559, EC 4.3.2.2). Catalysed by adenylosuccinate lyase: purB (HUG15_06910).
Step 10: 1-(5'-Phosphoribosyl)-5-amino-4-imidazolecarboxamide => 1-(5'-Phosphoribosyl)-5-formamido-4-imidazolecarboxamide. 10-Formyltetrahydrofolate + 1-(5'-Phosphoribosyl)-5-amino-4-imidazolecarboxamide <=> Tetrahydrofolate + 1-(5'-Phosphoribosyl)-5-formamido-4-imidazolecarboxamide (R04560, EC 2.1.2.3). Catalysed by phosphoribosylaminoimidazolecarboxamide formyltransferase / IMP cyclohydrolase: purH (HUG15_06950).
Step 11: 1-(5'-Phosphoribosyl)-5-formamido-4-imidazolecarboxamide <=> IMP. IMP + H2O <=> 1-(5'-Phosphoribosyl)-5-formamido-4-imidazolecarboxamide (R01127, EC 3.5.4.10). Catalysed by phosphoribosylaminoimidazolecarboxamide formyltransferase / IMP cyclohydrolase: purH.

Guanine ribonucleotide biosynthesis, IMP => GDP,GTP (module M00050, complete in this genome)
Step 1: IMP => Xanthosine 5'-phosphate. IMP + NAD+ + H2O <=> Xanthosine 5'-phosphate + NADH + H+ (R01130, EC 1.1.1.205). Catalysed by IMP dehydrogenase: guaB (HUG15_00050).
Step 2: Xanthosine 5'-phosphate => GMP. ATP + Xanthosine 5'-phosphate + Ammonia <=> AMP + Diphosphate + GMP (R01230, EC 6.3.5.2). Catalysed by GMP synthase (glutamine-hydrolysing): guaA (HUG15_06585). Alternatively: ATP + Xanthosine 5'-phosphate + L-Glutamine + H2O <=> AMP + Diphosphate + GMP + L-Glutamate (R01231, EC 6.3.5.2). Catalysed by GMP synthase (glutamine-hydrolysing): guaA.
Step 3: GMP <=> GDP. ATP + GMP <=> ADP + GDP (R00332, EC 2.7.4.8). Catalysed by guanylate kinase: gmk (HUG15_14700).
Step 4: GDP <=> GTP. ATP + GDP <=> ADP + GTP (R00330, EC 2.7.4.6). Catalysed by nucleoside-diphosphate kinase: ndk (HUG15_10910).

Adenine ribonucleotide biosynthesis, IMP => ADP,ATP (module M00049, complete in this genome)
Step 1: IMP => N6-(1,2-Dicarboxyethyl)-AMP. GTP + IMP + L-Aspartate <=> GDP + Orthophosphate + N6-(1,2-Dicarboxyethyl)-AMP (R01135, EC 6.3.4.4). Catalysed by adenylosuccinate synthase: HUG15_22535.
Step 2: N6-(1,2-Dicarboxyethyl)-AMP => AMP. N6-(1,2-Dicarboxyethyl)-AMP <=> Fumarate + AMP (R01083, EC 4.3.2.2). Catalysed by adenylosuccinate lyase: purB.
Step 3: AMP <=> ADP. ATP + AMP <=> 2 ADP (R00127, EC 2.7.4.3). Catalysed by adenylate kinase: HUG15_01175.
Step 4: ADP <=> ATP. ATP + NDP <=> ADP + Nucleoside triphosphate (R00331, EC 2.7.4.6). Catalysed by nucleoside-diphosphate kinase: ndk.

Deoxyribonucleotide biosynthesis, ADP/GDP/CDP/UDP => dATP/dGTP/dCTP/dUTP (module M00053, complete in this genome)
Step 1: ADP => dADP. dADP + Thioredoxin disulfide + H2O <=> Thioredoxin + ADP (R02017, EC 1.17.4.1). Catalysed by ribonucleoside-diphosphate reductase alpha chain: HUG15_22235; ribonucleoside-diphosphate reductase beta chain: HUG15_22245, HUG15_02565, HUG15_04465.
Step 2: dADP <=> dATP. ATP + dADP <=> ADP + dATP (R01137, EC 2.7.4.6). Catalysed by nucleoside-diphosphate kinase: ndk.
Step 3: New starting compound: GDP => dGDP. dGDP + Thioredoxin disulfide + H2O <=> GDP + Thioredoxin (R02019, EC 1.17.4.1). Catalysed by ribonucleoside-diphosphate reductase alpha chain: HUG15_22235; ribonucleoside-diphosphate reductase beta chain: HUG15_22245, HUG15_02565, HUG15_04465.
Step 4: dGDP <=> dGTP. ATP + dGDP <=> ADP + dGTP (R01857, EC 2.7.4.6). Catalysed by nucleoside-diphosphate kinase: ndk.
Step 5: New starting compound: CDP => dCDP. dCDP + Thioredoxin disulfide + H2O <=> Thioredoxin + CDP (R02024, EC 1.17.4.1). Catalysed by ribonucleoside-diphosphate reductase alpha chain: HUG15_22235; ribonucleoside-diphosphate reductase beta chain: HUG15_22245, HUG15_02565, HUG15_04465.
Step 6: dCDP => dCTP. ATP + dCDP <=> ADP + dCTP (R02326, EC 2.7.4.6). Catalysed by nucleoside-diphosphate kinase: ndk.
Step 7: New starting compound: UDP => dUDP. dUDP + Thioredoxin disulfide + H2O <=> Thioredoxin + UDP (R02018, EC 1.17.4.1). Catalysed by ribonucleoside-diphosphate reductase alpha chain: HUG15_22235; ribonucleoside-diphosphate reductase beta chain: HUG15_22245, HUG15_02565, HUG15_04465.
Step 8: dUDP => dUTP. ATP + dUDP <=> ADP + dUTP (R02331, EC 2.7.4.6). Catalysed by nucleoside-diphosphate kinase: ndk.

Purine degradation, xanthine => urea (module M00546, partly present)
Step 1: Xanthine => Urate. Xanthine + NAD+ + H2O <=> Urate + NADH + H+ (R02103, EC 1.17.1.4). Catalysed by xanthine dehydrogenase molybdenum-binding subunit: HUG15_17625.
Step 2: Urate => 5-Hydroxyisourate. Urate + Oxygen + H2O <=> 5-Hydroxyisourate + Hydrogen peroxide (R02106, EC 1.7.3.3). Catalysed by urate oxidase / 2-oxo-4-hydroxy-4-carboxy-5-ureidoimidazoline decarboxylase: pucL (HUG15_17705).
Step 3: 5-Hydroxyisourate => 5-Hydroxy-2-oxo-4-ureido-2,5-dihydro-1H-imidazole-5-carboxylate. 5-Hydroxyisourate + H2O <=> 5-Hydroxy-2-oxo-4-ureido-2,5-dihydro-1H-imidazole-5-carboxylate (R06601, EC 3.5.2.17). Catalysed by 5-hydroxyisourate hydrolase: uraH (HUG15_17710).
Step 4: 5-Hydroxy-2-oxo-4-ureido-2,5-dihydro-1H-imidazole-5-carboxylate => (S)-Allantoin. 5-Hydroxy-2-oxo-4-ureido-2,5-dihydro-1H-imidazole-5-carboxylate <=> (S)-Allantoin + CO2 (R06604, EC 4.1.1.97). Catalysed by 2-oxo-4-hydroxy-4-carboxy-5-ureidoimidazoline decarboxylase: uraD (HUG15_17700); urate oxidase / 2-oxo-4-hydroxy-4-carboxy-5-ureidoimidazoline decarboxylase: pucL.
Step 5: (S)-Allantoin <=> Allantoate. (S)-Allantoin + H2O <=> Allantoate (R02425, EC 3.5.2.5). Catalysed by allantoinase: allB (HUG15_17695).
Step 6: Allantoate <=> Urea. Reaction R02422. No gene is listed for this step.

Further reactions
Adenosine => Inosine. Adenosine + H2O <=> Inosine + Ammonia (R01560, EC 3.5.4.4). Catalysed by purine-nucleoside/S-methyl-5'-thioadenosine phosphorylase / adenosine deaminase: pgeF (HUG15_14890).
Inosine <=> Hypoxanthine. Inosine + Orthophosphate <=> Hypoxanthine + alpha-D-Ribose 1-phosphate (R01863, EC 2.4.2.1). Catalysed by purine-nucleoside phosphorylase: HUG15_10565, HUG15_10570; purine-nucleoside/S-methyl-5'-thioadenosine phosphorylase / adenosine deaminase: pgeF.
Hypoxanthine => Xanthine. Hypoxanthine + NAD+ + H2O <=> Xanthine + NADH + H+ (R01768, EC 1.17.1.4). Catalysed by xanthine dehydrogenase molybdenum-binding subunit: HUG15_17625.
Guanosine <=> Guanine. Guanosine + Orthophosphate <=> Guanine + alpha-D-Ribose 1-phosphate (R02147, EC 2.4.2.1). Catalysed by purine-nucleoside phosphorylase: HUG15_10565, HUG15_10570; purine-nucleoside/S-methyl-5'-thioadenosine phosphorylase / adenosine deaminase: pgeF.
D-Ribose 5-phosphate => 5-Phospho-alpha-D-ribose 1-diphosphate. ATP + D-Ribose 5-phosphate <=> AMP + 5-Phospho-alpha-D-ribose 1-diphosphate (R01049, EC 2.7.6.1). Catalysed by ribose-phosphate pyrophosphokinase: HUG15_00645, HUG15_03820.
1-(5'-Phosphoribosyl)-5-amino-4-imidazolecarboxamide <=> 5-Amino-4-imidazolecarboxyamide. 1-(5'-Phosphoribosyl)-5-amino-4-imidazolecarboxamide + Diphosphate <=> 5-Amino-4-imidazolecarboxyamide + 5-Phospho-alpha-D-ribose 1-diphosphate (R04378, EC 2.4.2.7). Catalysed by adenine phosphoribosyltransferase: HUG15_08850.
Adenine => Hypoxanthine. Adenine + H2O <=> Hypoxanthine + Ammonia (R01244, EC 3.5.4.2). Catalysed by adenine deaminase: ade (HUG15_17515), ade (HUG15_17845), HUG15_06970.
Hypoxanthine => IMP. IMP + Diphosphate <=> Hypoxanthine + 5-Phospho-alpha-D-ribose 1-diphosphate (R01132, EC 2.4.2.8). Catalysed by hypoxanthine phosphoribosyltransferase: hpt (HUG15_00790).
Adenine <=> Deoxyadenosine. Deoxyadenosine + Orthophosphate <=> Adenine + 2-Deoxy-D-ribose 1-phosphate (R02557, EC 2.4.2.1). Catalysed by purine-nucleoside phosphorylase: HUG15_10565, HUG15_10570.
dAMP <=> dADP. ATP + dAMP <=> ADP + dADP (R01547, EC 2.7.4.3). Catalysed by adenylate kinase: HUG15_01175.
Deoxyinosine <=> Hypoxanthine. Deoxyinosine + Orthophosphate <=> Hypoxanthine + 2-Deoxy-D-ribose 1-phosphate (R02748, EC 2.4.2.1). Catalysed by purine-nucleoside phosphorylase: HUG15_10565, HUG15_10570.
AMP <=> Adenine. AMP + Diphosphate <=> Adenine + 5-Phospho-alpha-D-ribose 1-diphosphate (R00190, EC 2.4.2.7). Catalysed by adenine phosphoribosyltransferase: HUG15_08850.
Adenosine <=> Adenine. Adenosine + Orthophosphate <=> Adenine + alpha-D-Ribose 1-phosphate (R01561, EC 2.4.2.1). Catalysed by purine-nucleoside phosphorylase: HUG15_10565, HUG15_10570; purine-nucleoside/S-methyl-5'-thioadenosine phosphorylase / adenosine deaminase: pgeF.
Xanthine => Xanthosine 5'-phosphate. Xanthosine 5'-phosphate + Diphosphate <=> Xanthine + 5-Phospho-alpha-D-ribose 1-diphosphate (R02142, EC 2.4.2.8). Catalysed by hypoxanthine phosphoribosyltransferase: hpt.
Xanthosine <=> Xanthine. Xanthosine + Orthophosphate <=> Xanthine + alpha-D-Ribose 1-phosphate (R02297, EC 2.4.2.1). Catalysed by purine-nucleoside phosphorylase: HUG15_10565, HUG15_10570.
Allantoate => (S)-Ureidoglycine. Allantoate + H2O <=> (S)-Ureidoglycine + Ammonia + CO2 (R02423, EC 3.5.3.9). Catalysed by allantoate deiminase: allC (HUG15_17675).
(S)-Ureidoglycine => (S)-Ureidoglycolate. (S)-Ureidoglycine + H2O <=> (S)-Ureidoglycolate + Ammonia (R05554, EC 3.5.3.26). Catalysed by (S)-ureidoglycine aminohydrolase: HUG15_17670.
Carbamoyl phosphate => HCO3- + Ammonia. ATP + Ammonia + HCO3- <=> ADP + Carbamoyl phosphate + H2O (R00150, EC 2.7.2.2). Catalysed by carbamate kinase: arcC (HUG15_17645).
(S)-Ureidoglycine => Glycine + Oxalureate. (S)-Ureidoglycine + Glyoxylate <=> Glycine + Oxalureate (R10908, EC 2.6.1.112). Catalysed by (S)-ureidoglycine---glyoxylate transaminase: HUG15_17685.
Guanine => GMP. GMP + Diphosphate <=> Guanine + 5-Phospho-alpha-D-ribose 1-diphosphate (R01229, EC 2.4.2.8). Catalysed by hypoxanthine phosphoribosyltransferase: hpt.
dGTP => dGMP. dGTP + H2O <=> dGMP + Diphosphate (R01855, EC 3.6.1.-). Catalysed by XTP/dITP diphosphohydrolase: HUG15_17260.
dGMP <=> dGDP. ATP + dGMP <=> ADP + dGDP (R02090, EC 2.7.4.8). Catalysed by guanylate kinase: gmk.
N6-Succino-2-amino-2'-deoxyadenylate => dZMP. N6-Succino-2-amino-2'-deoxyadenylate <=> dZMP + Fumarate (R12851, EC 4.3.2.2). Catalysed by adenylosuccinate lyase: purB.
dZMP => dZDP. dZMP + ATP <=> dZDP + ADP (R12852, EC 2.7.4.8). Catalysed by guanylate kinase: gmk.
dZDP => dZTP. dZDP + ATP <=> dZTP + ADP (R12853, EC 2.7.4.6). Catalysed by nucleoside-diphosphate kinase: ndk.
Deoxyguanosine <=> Guanine. Deoxyguanosine + Orthophosphate <=> Guanine + 2-Deoxy-D-ribose 1-phosphate (R01969, EC 2.4.2.1). Catalysed by purine-nucleoside phosphorylase: HUG15_10565, HUG15_10570.
GTP => Guanosine 3'-diphosphate 5'-triphosphate. ATP + GTP <=> AMP + Guanosine 3'-diphosphate 5'-triphosphate (R00429, EC 2.7.6.5). Catalysed by GTP diphosphokinase / guanosine-3',5'-bis(diphosphate) 3'-diphosphatase: HUG15_08855; GTP pyrophosphokinase: HUG15_16015.
Guanosine 3',5'-bis(diphosphate) <=> GDP. Guanosine 3',5'-bis(diphosphate) + H2O <=> GDP + Diphosphate (R00336, EC 3.1.7.2). Catalysed by GTP diphosphokinase / guanosine-3',5'-bis(diphosphate) 3'-diphosphatase: HUG15_08855.
IDP <=> ITP. ATP + IDP <=> ADP + ITP (R00722, EC 2.7.4.6). Catalysed by nucleoside-diphosphate kinase: ndk.
ITP => IMP. ITP + H2O <=> IMP + Diphosphate (R00720, EC 3.6.1.66). Catalysed by XTP/dITP diphosphohydrolase: HUG15_17260.
ADP-ribose => D-Ribose 5-phosphate. ADP-ribose + H2O <=> AMP + D-Ribose 5-phosphate (R01054, EC 3.6.1.13, 3.6.1.-). Catalysed by ADP-ribose diphosphatase: HUG15_10535.
alpha-D-Ribose 1-phosphate <=> D-Ribose 5-phosphate (R01057, EC 5.4.2.2, 5.4.2.7). Catalysed by phosphoglucomutase: HUG15_08520; phosphopentomutase: HUG15_02965, deoB (HUG15_10560).
XTP => Xanthosine 5'-phosphate. XTP + H2O <=> Xanthosine 5'-phosphate + Diphosphate (R02720, EC 3.6.1.66). Catalysed by XTP/dITP diphosphohydrolase: HUG15_17260.
dIDP <=> dITP. ATP + dIDP <=> ADP + dITP (R03530, EC 2.7.4.6). Catalysed by nucleoside-diphosphate kinase: ndk.
dITP => 2'-Deoxyinosine 5'-phosphate. dITP + H2O <=> 2'-Deoxyinosine 5'-phosphate + Diphosphate (R03531, EC 3.6.1.66). Catalysed by XTP/dITP diphosphohydrolase: HUG15_17260.
2',3'-Cyclic AMP => 3'-AMP. 2',3'-Cyclic AMP + H2O <=> 3'-AMP (R03537, EC 3.1.4.16). Catalysed by 2',3'-cyclic-nucleotide 2'-phosphodiesterase: HUG15_12615.
2',3'-Cyclic GMP => Guanosine 3'-phosphate. 2',3'-Cyclic GMP + H2O <=> Guanosine 3'-phosphate (R05135, EC 3.1.4.16). Catalysed by 2',3'-cyclic-nucleotide 2'-phosphodiesterase: HUG15_12615.
Sulfate => Adenylyl sulfate. ATP + Sulfate <=> Diphosphate + Adenylyl sulfate (R00529, EC 2.7.7.4). Catalysed by sulfate adenylyltransferase: sat (HUG15_15620), HUG15_15665.
Adenylyl sulfate => 3'-Phosphoadenylyl sulfate. ATP + Adenylyl sulfate <=> ADP + 3'-Phosphoadenylyl sulfate (R00509, EC 2.7.1.25). Catalysed by adenylylsulfate kinase: cysC (HUG15_15615).

Modules complete in this genome
De novo purine biosynthesis, PRPP + glutamine => IMP (M00048)
Adenine ribonucleotide biosynthesis, IMP => ADP,ATP (M00049)
Guanine ribonucleotide biosynthesis, IMP => GDP,GTP (M00050)
Deoxyribonucleotide biosynthesis, ADP/GDP/CDP/UDP => dATP/dGTP/dCTP/dUTP (M00053)
PRPP biosynthesis, ribose-5P => PRPP (M00005)
